Atrazine degradation in Postia placenta (strain ATCC 44394 / Madison 698-R)
Subsystem of Path2Models BMID000000140988, a genome-scale metabolic model of Postia placenta (strain ATCC 44394 / Madison 698-R). It holds 1 reaction and 1 gene.
The model assigns no subsystems; reactions are grouped by the KEGG pathway of their KEGG reaction, so a group may be only a fragment of its pathway. Arrows are two-way because the pipeline did not curate directions.

1. Urea amidohydrolase (MNXR5297_i), EC 3.5.1.5
   2 H(+) + urea + H2O <-> CO(2) + 2 NH4(+)  (intracellular)
   Genes: POSPLDRAFT_89455
   KEGG R00131